# Histidine metabolism - Thomasclavelia ramosa
KEGG pathway erm00340
Organism: Thomasclavelia ramosa (Prokaryotes > Bacteria > other Bacillota > Thomasclavelia)
Derived from the reference map by orthology, which does not show that the pathway is active here.
Class: Metabolism > Amino acid metabolism

Histidine biosynthesis, PRPP => histidine (module M00026, complete in this genome)
Step 1: 5-Phospho-alpha-D-ribose 1-diphosphate <=> 1-(5-Phospho-D-ribosyl)-ATP. 1-(5-Phospho-D-ribosyl)-ATP + Diphosphate <=> ATP + 5-Phospho-alpha-D-ribose 1-diphosphate (R01071, EC 2.4.2.17). Catalysed by ATP phosphoribosyltransferase: EYR00_09055; ATP phosphoribosyltransferase regulatory subunit: EYR00_09060.
Step 2: 1-(5-Phospho-D-ribosyl)-ATP => Phosphoribosyl-AMP. 1-(5-Phospho-D-ribosyl)-ATP + H2O <=> Phosphoribosyl-AMP + Diphosphate (R04035, EC 3.6.1.31). Catalysed by phosphoribosyl-AMP cyclohydrolase / phosphoribosyl-ATP pyrophosphohydrolase: EYR00_09025.
Step 3: Phosphoribosyl-AMP => 5-(5-Phospho-D-ribosylaminoformimino)-1-(5-phosphoribosyl)-imidazole-4-carboxamide. Phosphoribosyl-AMP + H2O <=> 5-(5-Phospho-D-ribosylaminoformimino)-1-(5-phosphoribosyl)-imidazole-4-carboxamide (R04037, EC 3.5.4.19). Catalysed by phosphoribosyl-AMP cyclohydrolase / phosphoribosyl-ATP pyrophosphohydrolase: EYR00_09025.
Step 4: 5-(5-Phospho-D-ribosylaminoformimino)-1-(5-phosphoribosyl)-imidazole-4-carboxamide <=> N-(5'-Phospho-D-1'-ribulosylformimino)-5-amino-1-(5''-phospho-D-ribosyl)-4-imidazolecarboxamide (R04640, EC 5.3.1.16). Catalysed by phosphoribosylformimino-5-aminoimidazole carboxamide ribotide isomerase: hisA (EYR00_09035).
Step 5: N-(5'-Phospho-D-1'-ribulosylformimino)-5-amino-1-(5''-phospho-D-ribosyl)-4-imidazolecarboxamide => D-erythro-1-(Imidazol-4-yl)glycerol 3-phosphate. N-(5'-Phospho-D-1'-ribulosylformimino)-5-amino-1-(5''-phospho-D-ribosyl)-4-imidazolecarboxamide + L-Glutamine <=> D-erythro-1-(Imidazol-4-yl)glycerol 3-phosphate + 1-(5'-Phosphoribosyl)-5-amino-4-imidazolecarboxamide + L-Glutamate (R04558, EC 4.3.2.10). Catalysed by imidazole glycerol-phosphate synthase subunit HisF: hisF (EYR00_09030); imidazole glycerol-phosphate synthase subunit HisH: hisH (EYR00_09040).
Step 6: D-erythro-1-(Imidazol-4-yl)glycerol 3-phosphate => 3-(Imidazol-4-yl)-2-oxopropyl phosphate. D-erythro-1-(Imidazol-4-yl)glycerol 3-phosphate <=> 3-(Imidazol-4-yl)-2-oxopropyl phosphate + H2O (R03457, EC 4.2.1.19). Catalysed by imidazoleglycerol-phosphate dehydratase: hisB (EYR00_09045).
Step 7: 3-(Imidazol-4-yl)-2-oxopropyl phosphate <=> L-Histidinol phosphate. L-Histidinol phosphate + 2-Oxoglutarate <=> 3-(Imidazol-4-yl)-2-oxopropyl phosphate + L-Glutamate (R03243, EC 2.6.1.9). Catalysed by histidinol-phosphate aminotransferase: EYR00_04535.
Step 8: L-Histidinol phosphate => L-Histidinol. L-Histidinol phosphate + H2O <=> L-Histidinol + Orthophosphate (R03013, EC 3.1.3.15). Catalysed by histidinol-phosphatase (PHP family): EYR00_13785, EYR00_03485, EYR00_08725, EYR00_09020.
Step 9: L-Histidinol => L-Histidinal. L-Histidinol + NAD+ <=> L-Histidinal + NADH + H+ (R03012, EC 1.1.1.23). Catalysed by histidinol dehydrogenase: hisD (EYR00_09050).
Step 10: L-Histidinal => L-Histidine. L-Histidinal + H2O + NAD+ <=> L-Histidine + NADH + H+ (R01163, EC 1.1.1.23). Catalysed by histidinol dehydrogenase: hisD.

Modules complete in this genome
* Histidine biosynthesis, PRPP => histidine (M00026)
